A KEGG organism pathway
Organism: Branchiostoma belcheri (Belcher's lancelet) (Eukaryotes > Animals > other Chordates > Cephalochordates)
Derived from the reference map by orthology, which does not show that the pathway is active here.

## Reaction sequence 1 (genes listed for only part of it)
Step 1: D-Glucose 1-phosphate => UDP-glucose. UTP + D-Glucose 1-phosphate <=> Diphosphate + UDP-glucose (R00289, EC 2.7.7.9). Catalysed by UTP--glucose-1-phosphate uridylyltransferase: 109465729.
Step 2: UDP-glucose => Amylose. UDP-glucose + Amylose <=> UDP + Amylose (R00292, EC 2.4.1.11). Catalysed by glycogen synthase: 109481715; glycogenin: 109464456.
Step 3: From the substrate of step 1: D-Glucose 1-phosphate => ADP-glucose. Reaction R00948. No gene is listed for this step.
Step 4: ADP-glucose => Amylose. Reaction R02421. No gene is listed for this step.
Step 5: Amylose <=> Starch (R02110, EC 2.4.1.18). Catalysed by 1,4-alpha-glucan branching enzyme: 109481436.

## Reaction sequence 2
Step 1: Starch => D-Glucose 1-phosphate. Starch + Orthophosphate <=> Amylose + D-Glucose 1-phosphate (R02111, EC 2.4.1.1). Catalysed by glycogen phosphorylase: 109474989; glycogen debranching enzyme: 109475173.
Step 2: D-Glucose 1-phosphate <=> D-Glucose 6-phosphate (R08639, EC 5.4.2.2). Catalysed by phosphoglucomutase: 109477626.

## Further reactions
  D-Glucose => D-Glucose 6-phosphate. ATP + D-Glucose <=> ADP + D-Glucose 6-phosphate (R00299, EC 2.7.1.1). Catalysed by hexokinase: 109463192.
  D-Glucose 6-phosphate => D-Glucose. D-Glucose 6-phosphate + H2O <=> D-Glucose + Orthophosphate (R00303, EC 3.1.3.9). Catalysed by glucose-6-phosphatase: 109486720.
  D-Glucose 6-phosphate <=> D-Fructose 6-phosphate (R00771, EC 5.3.1.9). Catalysed by glucose-6-phosphate isomerase: 109482009.
  Cellobiose => D-Glucose. Cellobiose + H2O <=> 2 D-Glucose (R00306, EC 3.2.1.21). Catalysed by beta-glucosidase: 109463116.
  Cellulose => Cellodextrin. Cellulose + H2O <=> Cellulose + Cellodextrin (R11307, EC 3.2.1.4). Catalysed by endoglucanase: 109483477.
  Cellodextrin => Cellobiose + D-Glucose. Cellodextrin + (n-2) H2O <=> (n-2) D-Glucose + Cellobiose (R02887, EC 3.2.1.21). Catalysed by beta-glucosidase: 109463116.
  Cellodextrin <=> Cellobiose (R11308, EC 3.2.1.4). Catalysed by endoglucanase: 109483477.
  Starch => D-Glucose. Starch + H2O <=> D-Glucose + Starch (R01790, EC 3.2.1.3). Catalysed by maltase-glucoamylase: 109477466.
  Starch <=> Dextrin + Maltose (R02112, EC 3.2.1.1). Catalysed by alpha-amylase: 109477159.
  Maltose => D-Glucose. Maltose + H2O <=> 2 D-Glucose (R00028, EC 3.2.1.20). Catalysed by alpha-glucosidase: 109468734; maltase-glucoamylase: 109477466; lysosomal alpha-glucosidase: 109476621.
  Dextrin => D-Glucose. Dextrin + H2O <=> D-Glucose + Dextrin (R01791, EC 3.2.1.10, 3.2.1.3). Catalysed by sucrase-isomaltase: 109485708; maltase-glucoamylase: 109477466.
  Maltodextrin => Maltose. Maltodextrin + H2O <=> Maltose (R11262, EC 3.2.1.1). Catalysed by alpha-amylase: 109477159.
  UDP-glucose => D-Glucose 1-phosphate. UDP-glucose + H2O <=> UMP + D-Glucose 1-phosphate (R00287, EC 3.6.1.9). Catalysed by ectonucleotide pyrophosphatase/phosphodiesterase family member 1/3: 109463229, 109481011.
  Sucrose => D-Glucose + D-Fructose. Sucrose + H2O <=> D-Fructose + D-Glucose (R00801, EC 3.2.1.10, 3.2.1.20, 3.2.1.48). Catalysed by alpha-glucosidase: 109468734; sucrase-isomaltase: 109485708; maltase-glucoamylase: 109477466; lysosomal alpha-glucosidase: 109476621.
  D-Fructose => D-Fructose 6-phosphate. ATP + D-Fructose <=> ADP + D-Fructose 6-phosphate (R00760, EC 2.7.1.1). Catalysed by hexokinase: 109463192.
  Isomaltose => D-Glucose. Isomaltose + H2O <=> alpha-D-Glucose + D-Glucose (R01718, EC 3.2.1.10). Catalysed by sucrase-isomaltase: 109485708.
  beta-D-Glucoside => D-Glucose. beta-D-Glucoside + H2O <=> D-Glucose + ROH (R03527, EC 3.2.1.21). Catalysed by beta-glucosidase: 109463116.

## Other genes on the map
  109487759: phosphoglucomutase-2-like [K15779; EC 5.4.2.2, 5.4.2.7]

Name of this pathway: Starch and sucrose metabolism - Branchiostoma belcheri (Belcher's lancelet)
KEGG pathway bbel00500
Class: Metabolism > Carbohydrate metabolism

## Modules complete in this genome
  Glycogen degradation, glycogen => glucose-6P (M00855)
  Glycogen biosynthesis, glucose-1P => glycogen/starch (M00854)
